Dimethylallyl diphosphate biosynthesis in Salipaludibacillus neizhouensis

Class: Isoprenoid biosynthesis. Proteins placed by automatic annotation (unreviewed entries).

Sub-pathway: dimethylallyl diphosphate from (2E)-4-hydroxy-3-methylbutenyl diphosphate
Step 1 of 1: 4-hydroxy-3-methylbut-2-enyl diphosphate reductase (EC 1.17.7.4). Genes: ispH (CR203_01170, A0A3A9KGJ5)
  dimethylallyl diphosphate + 2 oxidized [2Fe-2S]-[ferredoxin] + H2O = (2E)-4-hydroxy-3-methylbut-2-enyl diphosphate + 2 reduced [2Fe-2S]-[ferredoxin] + 2 H(+) [RHEA:24825]
  isopentenyl diphosphate + 2 oxidized [2Fe-2S]-[ferredoxin] + H2O = (2E)-4-hydroxy-3-methylbut-2-enyl diphosphate + 2 reduced [2Fe-2S]-[ferredoxin] + 2 H(+) [RHEA:24488]
